Peptidoglycan recycling in Neptunomonas marina

Class: Cell wall biogenesis. Proteins placed by automatic annotation (unreviewed entries).

Member: anhydro-N-acetylmuramic acid kinase (EC 2.7.1.170). Genes: anmK (EOE65_17320, A0A437Q4C1)
  1,6-anhydro-N-acetyl-beta-muramate + ATP + H2O = N-acetyl-D-muramate 6-phosphate + ADP + H(+) [RHEA:24952]
Member: UDP-N-acetylmuramate L-alanyl-gamma-D-glutamyl-meso-2,6-diaminoheptanedioate ligase (EC 6.3.2.45). Genes: mpl (EOE65_12170, A0A437Q7A5)
  UDP-N-acetyl-alpha-D-muramate + L-alanyl-gamma-D-glutamyl-meso-2,6-diaminopimelate + ATP = UDP-N-acetyl-alpha-D-muramoyl-L-alanyl-gamma-D-glutamyl-meso-2,6-diaminopimelate + ADP + phosphate + H(+) [RHEA:29563]
Other members. Genes: nagZ (EOE65_02265, A0A437QDH1)
